Pathway: Bacterial chemotaxis - Janthinobacterium svalbardensis
KEGG pathway jsv02030
Organism: Janthinobacterium svalbardensis (Prokaryotes > Bacteria > Betaproteobacteria > Janthinobacterium)
The steps and any description are KEGG's general ones. This genome's genes are matched to them by orthology.
Class: Cellular Processes > Cell motility

Interactions and regulation (reference wiring, genes placed by orthology)
  CNX70_11010 [cheA]/CNX70_22400 [cheA] activates CNX70_08485 [cheY] group (CNX70_08485 [cheY], CNX70_11005 [cheY], CNX70_11040 [cheY], CNX70_22955 [cheY], CNX70_27265 [cheY]), CNX70_11035 [cheB]/CNX70_22520 [cheB]/CNX70_20615 [cheBR] and CNX70_23085 [cheV] by phosphorylation.
  CNX70_11035 [cheB]/CNX70_22520 [cheB]/CNX70_20615 [cheBR] activates and inhibits CNX70_00135 [mcp] group (CNX70_00135 [mcp], CNX70_00175 [mcp], CNX70_01575 [mcp], CNX70_02210 [mcp], CNX70_02940 [mcp], CNX70_03080 [mcp], CNX70_06695 [mcp], CNX70_10255 [mcp], CNX70_11020 [mcp], CNX70_12375 [mcp], CNX70_12535 [mcp], CNX70_12920 [mcp], CNX70_13435 [mcp], CNX70_13440 [mcp], CNX70_14480 [mcp], CNX70_15055 [mcp], CNX70_16275 [mcp], CNX70_16395 [mcp], CNX70_17295 [mcp], CNX70_18010 [mcp], CNX70_18015 [mcp], CNX70_18355 [mcp], CNX70_18760 [mcp], CNX70_18970 [mcp], CNX70_19975 [mcp], CNX70_20235 [mcp], CNX70_20905 [mcp], CNX70_21135 [mcp], CNX70_21720 [mcp], CNX70_23145 [mcp], CNX70_24190 [mcp], CNX70_24690 [mcp], CNX70_25940 [mcp], CNX70_26055 [mcp], CNX70_00085 [tsr], CNX70_15345 [tsr]) and CNX70_01160 [aer]/CNX70_04220 [aer]/CNX70_10865 [aer] by demethylation.
  CNX70_01160 [aer]/CNX70_04220 [aer]/CNX70_10865 [aer] activates the complex of CNX70_11015 [cheW] group (CNX70_11015 [cheW], CNX70_13430 [cheW], CNX70_16290 [cheW], CNX70_20500 [cheW]) + CNX70_11010 [cheA]/CNX70_22400 [cheA].
  CNX70_00135 [mcp] group activates the complex of CNX70_11015 [cheW] group + CNX70_11010 [cheA]/CNX70_22400 [cheA].
  CNX70_08485 [cheY] group acts indirectly on the complex of CNX70_13165 [fliN]/CNX70_23310 [fliN] + CNX70_13160 [fliM]/CNX70_23305 [fliM] + fliG/CNX70_23275 [fliG].
  CNX70_08485 [cheY] group dissociates from CNX70_22960 [cheC].
  CNX70_22960 [cheC] binds CNX70_11030 [cheD].
  CNX70_11030 [cheD] activates CNX70_00135 [mcp] group and CNX70_01160 [aer]/CNX70_04220 [aer]/CNX70_10865 [aer].
  The complex of CNX70_13165 [fliN]/CNX70_23310 [fliN] + CNX70_13160 [fliM]/CNX70_23305 [fliM] + fliG/CNX70_23275 [fliG] acts indirectly on the complex of motA/motC/CNX70_13090 [motA] + CNX70_10995 [motB]/CNX70_13085 [motB]/CNX70_23435 [motB].
  CNX70_11025 [cheR] group (CNX70_11025 [cheR], CNX70_16045 [cheR], CNX70_16280 [cheR], CNX70_22525 [cheR], CNX70_20615 [cheBR]) activates and inhibits CNX70_00135 [mcp] group and CNX70_01160 [aer]/CNX70_04220 [aer]/CNX70_10865 [aer] by methylation.
  CNX70_22405 [cheZ] inhibits CNX70_08485 [cheY] group by dephosphorylation.
  CNX70_13165 [fliN]/CNX70_23310 [fliN] inhibits CNX70_08485 [cheY] group by dephosphorylation.
  Maltose activates CNX70_11840 [malE].
  D-Ribose activates CNX70_00405 [rbsB]/CNX70_02400 [rbsB]/CNX70_16185 [rbsB].
  Serine activates CNX70_00085 [tsr]/CNX70_15345 [tsr].
  CNX70_00085 [tsr]/CNX70_15345 [tsr] activates the complex of CNX70_11015 [cheW] group + CNX70_11010 [cheA]/CNX70_22400 [cheA].

Genes
  CNX70_00135: methyl-accepting chemotaxis protein [K03406]
  CNX70_00175: chemotaxis protein [K03406]
  CNX70_01575: chemotaxis protein [K03406]
  CNX70_02210: chemotaxis protein [K03406]
  CNX70_02940: hypothetical protein [K03406]
  CNX70_03080: methyl-accepting chemotaxis protein [K03406]
  CNX70_06695: methyl-accepting chemotaxis protein [K03406]
  CNX70_10255: chemotaxis protein [K03406]
  CNX70_11020: methyl-accepting chemotaxis protein [K03406]
  CNX70_12375: methyl-accepting chemotaxis protein [K03406]
  CNX70_12535: hypothetical protein [K03406]
  CNX70_12920: chemotaxis protein [K03406]
  CNX70_13435: hypothetical protein [K03406]
  CNX70_13440: hypothetical protein [K03406]
  CNX70_14480: chemotaxis protein [K03406]
  CNX70_15055: chemotaxis protein [K03406]
  CNX70_16275: chemotaxis protein [K03406]
  CNX70_16395: chemotaxis protein [K03406]
  CNX70_17295: methyl-accepting chemotaxis protein [K03406]
  CNX70_18010: methyl-accepting chemotaxis protein [K03406]
  CNX70_18015: methyl-accepting chemotaxis protein [K03406]
  CNX70_18355: chemotaxis protein [K03406]
  CNX70_18760: methyl-accepting chemotaxis protein [K03406]
  CNX70_18970: methyl-accepting chemotaxis protein [K03406]
  CNX70_19975: hypothetical protein [K03406]
  CNX70_20235: hypothetical protein [K03406]
  CNX70_20905: chemotaxis protein [K03406]
  CNX70_21135: hypothetical protein [K03406]
  CNX70_21720: methyl-accepting chemotaxis protein [K03406]
  CNX70_23145: hypothetical protein [K03406]
  CNX70_24190: methyl-accepting chemotaxis protein [K03406]
  CNX70_24690: methyl-accepting chemotaxis protein [K03406]
  CNX70_25940: chemotaxis protein [K03406]
  CNX70_26055: methyl-accepting chemotaxis protein [K03406]
  CNX70_00085: hypothetical protein [K05874]
  CNX70_15345: methyl-accepting chemotaxis protein [K05874]
  CNX70_01160: chemotaxis protein [K03776]
  CNX70_04220: chemotaxis protein [K03776]
  CNX70_10865: chemotaxis protein [K03776]
  CNX70_11840: maltose/maltodextrin ABC transporter substrate-binding protein MalE [K10108]
  CNX70_00405: LacI family transcriptional regulator [K10439]
  CNX70_02400: ABC transporter substrate-binding protein [K10439]
  CNX70_16185: transcriptional regulator [K10439]
  CNX70_11010: chemotaxis protein CheA [K03407; EC 2.7.13.3]
  CNX70_22400: chemotaxis protein CheA [K03407; EC 2.7.13.3]
  CNX70_11015: chemotaxis protein CheW [K03408]
  CNX70_13430: chemotaxis protein CheW [K03408]
  CNX70_16290: chemotaxis protein CheW [K03408]
  CNX70_20500: chemotaxis protein CheW [K03408]
  CNX70_08485: response regulator [K03413]
  CNX70_11005: response regulator [K03413]
  CNX70_11040: chemotaxis protein CheY [K03413]
  CNX70_22955: response regulator [K03413]
  CNX70_27265: hypothetical protein [K03413]
  CNX70_22960: chemotaxis protein CheC [K03410]
  CNX70_22405: chemotaxis protein CheZ [K03414]
  CNX70_11035: chemotaxis response regulator protein-glutamate methylesterase [K03412; EC 3.1.1.61, 3.5.1.44]
  CNX70_22520: chemotaxis protein CheB [K03412; EC 3.1.1.61, 3.5.1.44]
  CNX70_20615: chemotaxis protein CheB [K13924; EC 2.1.1.80, 3.1.1.61]
  CNX70_23085: chemotaxis protein CheV [K03415]
  CNX70_11030: chemotaxis protein CheD [K03411; EC 3.5.1.44]
  CNX70_11025: chemotaxis protein CheR [K00575; EC 2.1.1.80]
  CNX70_16045: chemotaxis protein CheR [K00575; EC 2.1.1.80]
  CNX70_16280: chemotaxis protein [K00575; EC 2.1.1.80]
  CNX70_22525: chemotaxis protein CheR [K00575; EC 2.1.1.80]
  fliG (CNX70_13140): flagellar motor switch protein FliG [K02410]
  CNX70_23275: flagellar motor switch protein FliG [K02410]
  CNX70_13160: hypothetical protein [K02416]
  CNX70_23305: flagellar motor switch protein FliM [K02416]
  CNX70_13165: flagellar motor switch protein FliN [K02417]
  CNX70_23310: flagellar motor switch protein FliN [K02417]
  motA (CNX70_10990): flagellar motor stator protein MotA [K02556]
  CNX70_13090: flagellar motor stator protein MotA [K02556]
  motA (CNX70_20340): flagellar motor stator protein MotA [K02556]
  motC (CNX70_23440): flagellar motor protein [K02556]
  CNX70_10995: motility protein MotB [K02557]
  CNX70_13085: histidine kinase [K02557]
  CNX70_23435: flagellar motor protein MotD [K02557]
